A KEGG organism pathway
Organism: Streptococcus lingualis (Prokaryotes > Bacteria > Bacilli > Streptococcus)
Derived from the reference map by orthology, which does not show that the pathway is active here.
Only part of this genome's gene assignments is listed here.

Reactions:
Enzyme N6-(dihydrolipoyl)lysine => Enzyme N6-(lipoyl)lysine. Enzyme N6-(dihydrolipoyl)lysine + NAD+ <=> Enzyme N6-(lipoyl)lysine + NADH + H+ (R07618, EC 1.8.1.4). Catalysed by dihydrolipoyl dehydrogenase: lpdA (SM123_05615).

The pathway described above: Lysine degradation - Streptococcus lingualis
KEGG pathway slin00310
Class: Metabolism > Amino acid metabolism
